DUMP biosynthesis in Pararhizobium mangrovi

Class: Pyrimidine metabolism. Proteins placed by automatic annotation (unreviewed entries).

Sub-pathway: dUMP from dCTP (dUTP route)
Step 2 of 2: dUTP diphosphatase (EC 3.6.1.23). Genes: dut (FJU11_16140, A0A506TY11)
  dUTP + H2O = dUMP + diphosphate + H(+) [RHEA:10248]
